Organism: Saccharum spontaneum
Source: MapMan bin assignment (PLAZA 5.0)

Oxidase (12):
Sspon.01G0021950-1A Sspon.01G0021950-2B Sspon.01G0021950-3C Sspon.01G0021950-4D Sspon.04G0013300-1A Sspon.04G0013300-2D Sspon.06G0012770-1A Sspon.06G0012770-1P Sspon.06G0012770-1T Sspon.06G0012770-2B Sspon.06G0012770-3C Sspon.06G0012770-4D

MapMan bin: Redox homeostasis > ascorbate-based redox regulation > ascorbate metabolism > L-gulose and D-gluconorate biosynthesis pathways
Identifier: 10.5.6.2
Parent bin: Redox homeostasis > ascorbate-based redox regulation > ascorbate metabolism
Child terms with annotated genes: Redox homeostasis > ascorbate-based redox regulation > ascorbate metabolism > L-gulose and D-gluconorate biosynthesis pathways > L-gulono-1,4-lactone oxidase (GULLO) (12)
